Vitamins and Cofactor Biosynthesis in Marinobacterium rhizophilum DSM 18822
Subsystem of EMBL GEMs Marinobacterium rhizophilum DSM 18822, a genome-scale metabolic model of Marinobacterium rhizophilum DSM 18822. It holds 6 reactions and 3 genes.
The model file names no subsystems; reactions are grouped by the subsystem or pathway that their identifiers have in BiGG, VMH, KEGG or MetaCyc, so a group may be only a fragment of its pathway.

1. Acyl Carrier Protein Synthase (ACPS), EC 3.6.1.-
   CoA + H2O → 2 H+ + Pantetheine 4'-phosphate + Adenosine 3',5'-bisphosphate  (cytosol)
   Genes: WP_020682911.1

2. Hydroxymethylpyrimidine kinase (CTP) (HMPK2)
   4-Amino-5-hydroxymethyl-2-methylpyrimidine + CTP → 4-Amino-2-methyl-5-phosphomethylpyrimidine + CDP + H+  (cytosol)
   Genes: WP_020683595.1

3. Hydroxymethylpyrimidine kinase (UTP) (HMPK3)
   4-Amino-5-hydroxymethyl-2-methylpyrimidine + UTP → 4-Amino-2-methyl-5-phosphomethylpyrimidine + H+ + UDP  (cytosol)
   Genes: WP_020683595.1

4. Hydroxymethylpyrimidine kinase (GTP) (HMPK4)
   4-Amino-5-hydroxymethyl-2-methylpyrimidine + GTP → 4-Amino-2-methyl-5-phosphomethylpyrimidine + GDP + H+  (cytosol)
   Genes: WP_020683595.1

5. 5,10-methylenetetrahydrofolate reductase (FADH2) (MTHFR), EC 1.7.99.5
   FADH2 + H+ + 5,10-Methylenetetrahydrofolate → 5-Methyltetrahydrofolate + FAD  (cytosol)

6. Phosphopantothenate-cysteine ligase (PPNCL), EC 6.3.2.5
   D-4'-Phosphopantothenate + CTP + L-Cysteine → N-((R)-4-Phosphopantothenoyl)-L-cysteine + CDP + H+ + Phosphate  (cytosol)
   Genes: WP_020681088.1